One subsystem of EMBL GEMs Wenyingzhuangia marina DSM 100572, a genome-scale metabolic model of Wenyingzhuangia marina DSM 100572: 41 reactions and 15 genes.
The model file names no subsystems; reactions are grouped by the subsystem or pathway that their identifiers have in BiGG, VMH, KEGG or MetaCyc, so a group may be only a fragment of its pathway.

- 3-Oxododecanoyl-CoA + CoA → Acetyl-CoA + Decanoyl-CoA (n-C10:0CoA) in the cytosol. Acetyl-CoA C-acyltransferase (decanoyl-CoA) (r) (EC 2.3.1.9), encoded by WP_073118834.1 or WP_073122587.1.
- 2 Acetyl-CoA ⇌ Acetoacetyl-CoA + CoA in the cytosol. Acetyl-CoA C-acetyltransferase (EC 2.3.1.9), encoded by WP_073118834.1 or WP_073122587.1.
- Acetyl-CoA + Butanoyl-CoA ⇌ 3-Oxohexanoyl-CoA + CoA in the cytosol. Acetyl-CoA C-acyltransferase (butanoyl-CoA) (r) (EC 2.3.1.9), encoded by WP_073118834.1 or WP_073122587.1.
- 3-Oxohexanoyl-CoA + H+ + NADH ⇌ (S)-3-Hydroxyhexanoyl-CoA + NAD+ in the cytosol. 3-hydroxyacyl-CoA dehydrogenase (3-oxohexanoyl-CoA) (EC 1.1.1.35), encoded by WP_073118832.1.
- (S)-3-Hydroxyhexanoyl-CoA ⇌ H2O + Trans-Hex-2-enoyl-CoA in the cytosol. 3-hydroxyacyl-CoA dehydratase (3-hydroxyhexanoyl-CoA) (EC 4.2.1.74), encoded by WP_073117802.1.
- FAD + Hexanoyl-CoA (n-C6:0CoA) ⇌ FADH2 + Trans-Hex-2-enoyl-CoA in the cytosol. Acyl-CoA dehydrogenase (hexanoyl-CoA) (EC 1.3.99.3), encoded by WP_073121065.1.
- Acetyl-CoA + Hexanoyl-CoA (n-C6:0CoA) ⇌ 3-Oxooctanoyl-CoA + CoA in the cytosol. Acetyl-CoA C-acyltransferase (hexanoyl-CoA) (r) (EC 2.3.1.9), encoded by WP_073118834.1 or WP_073122587.1.
- 3-Oxooctanoyl-CoA + H+ + NADH ⇌ (S)-3-Hydroxyoctanoyl-CoA + NAD+ in the cytosol. 3-hydroxyacyl-CoA dehydrogenase (3-oxooctanoyl-CoA) (EC 1.1.1.35), encoded by WP_073118832.1.
- (S)-3-Hydroxyoctanoyl-CoA ⇌ H2O + Trans-Oct-2-enoyl-CoA in the cytosol. 3-hydroxyacyl-CoA dehydratase (3-hydroxyoctanoyl-CoA) (EC 4.2.1.74), encoded by WP_073117802.1.
- FAD + Octanoyl-CoA (n-C8:0CoA) ⇌ FADH2 + Trans-Oct-2-enoyl-CoA in the cytosol. Acyl-CoA dehydrogenase (octanoyl-CoA) (EC 1.3.99.3), encoded by WP_073121065.1.
- Acetyl-CoA + Octanoyl-CoA (n-C8:0CoA) ⇌ 3-Oxodecanoyl-CoA + CoA in the cytosol. Acetyl-CoA C-acyltransferase (octanoyl-CoA) (r) (EC 2.3.1.9), encoded by WP_073118834.1 or WP_073122587.1.
- 3-Oxodecanoyl-CoA + H+ + NADH ⇌ (S)-3-Hydroxydecanoyl-CoA + NAD+ in the cytosol. 3-hydroxyacyl-CoA dehydrogenase (3-oxodecanoyl-CoA) (EC 1.1.1.35), encoded by WP_073118832.1.
- (S)-3-Hydroxydecanoyl-CoA ⇌ Trans-Dec-2-enoyl-CoA + H2O in the cytosol. 3-hydroxyacyl-CoA dehydratase (3-hydroxydecanoyl-CoA) (EC 4.2.1.74), encoded by WP_073117802.1.
- Decanoyl-CoA (n-C10:0CoA) + FAD ⇌ Trans-Dec-2-enoyl-CoA + FADH2 in the cytosol. Acyl-CoA dehydrogenase (decanoyl-CoA) (EC 1.3.99.3), encoded by WP_073121065.1.
- Acetyl-CoA + Dodecanoyl-CoA (n-C12:0CoA) ⇌ 3-Oxotetradecanoyl-CoA + CoA in the cytosol. Acetyl-CoA C-acyltransferase (dodecanoyl-CoA) (r) (EC 2.3.1.9), encoded by WP_073118834.1 or WP_073122587.1.
- 3-Oxotetradecanoyl-CoA + H+ + NADH ⇌ (S)-3-Hydroxytetradecanoyl-CoA + NAD+ in the cytosol. 3-hydroxyacyl-CoA dehydrogenase (3-oxotetradecanoyl-CoA) (EC 1.1.1.35), encoded by WP_073118832.1.
- (S)-3-Hydroxytetradecanoyl-CoA ⇌ H2O + Trans-Tetradec-2-enoyl-CoA in the cytosol. 3-hydroxyacyl-CoA dehydratase (3-hydroxytetradecanoyl-CoA) (EC 4.2.1.74), encoded by WP_073117802.1.
- FAD + Tetradecanoyl-CoA (n-C14:0CoA) ⇌ FADH2 + Trans-Tetradec-2-enoyl-CoA in the cytosol. Acyl-CoA dehydrogenase (tetradecanoyl-CoA) (EC 1.3.99.3), encoded by WP_073121065.1.
- Tetradecenoyl-CoA (n-C14:1CoA) ⇌ Trans-Tetradec-2-enoyl-CoA in the cytosol. 3-cis-2-trans-enoyl-CoA isomerase (EC 5.3.3.8), encoded by WP_073117802.1.
- Acetyl-CoA + Tetradecanoyl-CoA (n-C14:0CoA) ⇌ 3-Oxohexadecanoyl-CoA + CoA in the cytosol. Acetyl-CoA C-acyltransferase (tetradecanoyl-CoA) (r) (EC 2.3.1.9), encoded by WP_073118834.1 or WP_073122587.1.
- 3-Oxohexadecanoyl-CoA + H+ + NADH ⇌ (S)-3-Hydroxyhexadecanoyl-CoA + NAD+ in the cytosol. 3-hydroxyacyl-CoA dehydrogenase (3-oxohexadecanoyl-CoA) (EC 1.1.1.35), encoded by WP_073118832.1.
- (S)-3-Hydroxyhexadecanoyl-CoA ⇌ H2O + Trans-Hexadec-2-enoyl-CoA in the cytosol. 3-hydroxyacyl-CoA dehydratase (3-hydroxyhexadecanoyl-CoA) (EC 4.2.1.74), encoded by WP_073117802.1.
- FAD + Palmitoyl-CoA (n-C16:0CoA) ⇌ FADH2 + Trans-Hexadec-2-enoyl-CoA in the cytosol. Acyl-CoA dehydrogenase (hexadecanoyl-CoA) (EC 1.3.99.3), encoded by WP_073121065.1.
- Hexadecenoyl-CoA (n-C16:1CoA) ⇌ Trans-Hexadec-2-enoyl-CoA in the cytosol. 3-cis-2-trans-enoyl-CoA isomerase (EC 5.3.3.8), encoded by WP_073117802.1.
- 3-Oxooctadecanoyl-CoA + CoA ⇌ Acetyl-CoA + Palmitoyl-CoA (n-C16:0CoA) in the cytosol. Acetyl-CoA acyltransferase (hexadecanoyl-CoA), (r), encoded by WP_073122587.1.
- Acetyl-CoA + ATP + Bicarbonate → ADP + H+ + Malonyl-CoA + Phosphate in the cytosol. Acetyl-CoA carboxylase (EC 6.4.1.2), encoded by WP_073117794.1 and WP_073122232.1 and WP_073122436.1 and WP_073122438.1.
- Acyl carrier protein + Malonyl-CoA ⇌ CoA + Malonyl-[acyl-carrier protein] in the cytosol. Malonyl-CoA-ACP transacylase (EC 2.3.1.86), encoded by WP_073122486.1.
- Acetyl-ACP + H+ + Malonyl-[acyl-carrier protein] → Acyl carrier protein + Acetoacetyl-ACP + CO2 in the cytosol. Beta-ketoacyl-ACP synthase (EC 2.3.1.86), encoded by WP_073118173.1 or WP_073122434.1 or (WP_073118173.1 and WP_073122434.1).
- Acyl carrier protein + Acetyl-CoA ⇌ Acetyl-ACP + CoA in the cytosol. Acetyl-CoA ACP transacylase (EC 2.3.1.86), encoded by WP_073118173.1 or WP_073122434.1.
- Acetyl-CoA + H+ + Malonyl-[acyl-carrier protein] → Acetoacetyl-ACP + CO2 + CoA in the cytosol. Beta-ketoacyl-ACP synthase (2) (EC 2.3.1.180), encoded by WP_073118173.1 or WP_073122434.1 or (WP_073118173.1 and WP_073122434.1).
- Dodecanoyl-ACP (n-C12:0ACP) + 2 H+ + Malonyl-[acyl-carrier protein] + NADPH → (R)-3-Hydroxytetradecanoyl-[acyl-carrier protein] + Acyl carrier protein + CO2 + NADP+ in the cytosol. 3-hydroxy-myristoyl-ACP synthesis, encoded by (WP_073118068.1 and WP_073118173.1 and WP_073122434.1) or (WP_073118173.1 and WP_073119910.1 and WP_073122434.1) or (WP_073118173.1 and WP_073121463.1 and WP_073122434.1).
- H+ + Malonyl-[acyl-carrier protein] → Acetyl-ACP + CO2 in the cytosol. Malonyl-ACP decarboxylase (EC 4.1.1.87), encoded by WP_073118173.1 or WP_073122434.1.
- Butanoyl-CoA + FAD ⇌ Crotonoyl-CoA + FADH2 in the cytosol. Acyl-CoA dehydrogenase (butanoyl-CoA) (EC 1.3.99.3), encoded by WP_073121065.1.
- (S)-3-Hydroxybutanoyl-CoA ⇌ Crotonoyl-CoA + H2O in the cytosol. 3-hydroxyacyl-CoA dehydratase (3-hydroxybutanoyl-CoA) (EC 4.2.1.55), encoded by WP_073117802.1.
- Dodecanoyl-CoA (n-C12:0CoA) + FAD → Trans-Dodec-2-enoyl-CoA + FADH2 in the cytosol. Acyl-CoA dehydrogenase (dodecanoyl-CoA) (EC 1.3.99.3), encoded by WP_073121065.1.
- (S)-3-Hydroxydodecanoyl-CoA ⇌ Trans-Dodec-2-enoyl-CoA + H2O in the cytosol. 3-hydroxyacyl-CoA dehydratase (3-hydroxydodecanoyl-CoA) (EC 4.2.1.74), encoded by WP_073117802.1.
- FAD + Stearoyl-CoA (n-C18:0CoA) ⇌ FADH2 + Trans-Octadec-2-enoyl-CoA in the cytosol. Acyl-CoA dehydrogenase (octadecanoyl-CoA), encoded by WP_073121065.1.
- Octadecenoyl-CoA (n-C18:1CoA) ⇌ Trans-Octadec-2-enoyl-CoA in the cytosol. 3-cis-2-trans-enoyl-CoA isomerase (EC 5.3.3.8), encoded by WP_073117802.1.
- (S)-3-Hydroxyoctadecanoyl-CoA ⇌ H2O + Trans-Octadec-2-enoyl-CoA in the cytosol. 3-hydroxyacyl-CoA dehydratase (3-hydroxyoctadecanoyl-CoA) (EC 4.2.1.134), encoded by WP_073117802.1.
- 3-Oxododecanoyl-CoA + H+ + NADH ⇌ (S)-3-Hydroxydodecanoyl-CoA + NAD+ in the cytosol. 3-hydroxyacyl-CoA dehydrogenase (3-oxododecanoyl-CoA) (EC 1.1.1.35), encoded by WP_073118832.1.
- 3-Oxooctadecanoyl-CoA + H+ + NADH ⇌ (S)-3-Hydroxyoctadecanoyl-CoA + NAD+ in the cytosol. 3-hydroxyacyl-CoA dehydrogenase (3-oxooctadecanoyl-CoA), peroxisomal (EC 1.1.1.35), no gene assigned.

Subsystem: Membrane Lipid Metabolism